RNA processing > organelle machinery > RNA modification > C-to-U RNA editing > PPR-type RNA editing factor activities > RNA editing factor (OTP90)
Cucumis sativus L., MapMan bin assignment (PLAZA 5.0)

Identifier: 16.11.3.3.4.57
Parent bin: RNA processing > organelle machinery > RNA modification > C-to-U RNA editing > PPR-type RNA editing factor activities

Genes assigned to this bin (1):
- CsaV3_2G029510
